Organism: Tripterygium wilfordii
Source: MapMan bin assignment (PLAZA 5.0)

Genes assigned to this bin (2):
- TWI53G0925
- TWI74G1525

MapMan bin: Nucleotide metabolism > pyrimidines > de novo biosynthesis > dihydroorotate dehydrogenase
Identifier: 6.2.1.4
Parent bin: Nucleotide metabolism > pyrimidines > de novo biosynthesis
